DTDP-L-rhamnose biosynthesis in Brachybacterium avium

Class: Carbohydrate biosynthesis. Proteins placed by automatic annotation (unreviewed entries).

Other members. Genes: CFK39_09470 (A0A220UCZ7)
